A KEGG organism pathway
Organism: Halococcoides cellulosivorans (Prokaryotes > Archaea > Methanobacteriota > Halococcoides)
Derived from the reference map by orthology, which does not show that the pathway is active here.

[Genes]
HARCEL1_00535: 8-oxoguanine DNA glycosylase [K03660; EC 3.2.2.-, 4.2.99.18]
nth (HARCEL1_08680): endonuclease III [K10773; EC 3.2.2.-, 4.2.99.18]
HARCEL1_08990: A/G-specific adenine glycosylase [K03575; EC 3.2.2.31]
HARCEL1_00650: DNA polymerase sliding clamp [K04802]
fen (HARCEL1_02435): flap endonuclease-1 [K04799; EC 3.1.-.-]
HARCEL1_08980: DNA-3-methyladenine glycosylase 2 family protein [K01247; EC 3.2.2.21]
HARCEL1_06075: uracil-DNA glycosylase [K21929; EC 3.2.2.27]
HARCEL1_12480: hypothetical protein [K21929; EC 3.2.2.27]
HARCEL1_03995: endonuclease IV [K01151; EC 3.1.21.2]
HARCEL1_04045: recombinase RecJ [K07462; EC 3.1.-.-]
ligA (HARCEL1_04575): DNA ligase (NAD(+)) LigA [K01972; EC 6.5.1.2]

This pathway is Base excision repair - Halococcoides cellulosivorans.
KEGG pathway harc03410
Class: Genetic Information Processing > Replication and repair
